Guanine degradation in Aspergillus tubingensis CBS 134.48

Class: Purine metabolism. Proteins placed by automatic annotation (unreviewed entries).

Sub-pathway: xanthine from guanine
Step 1 of 1: guanine deaminase (EC 3.5.4.3). Genes: ASPTUDRAFT_191092 (A0A1L9N009)
  guanine + H2O + H(+) = xanthine + NH4(+) [RHEA:14665]
